One subsystem of 1848904.3 (emmamglass/ProbioticsAndWomensHealth), a genome-scale metabolic model of Capnocytophaga stomatis: 7 reactions and 12 genes.
The model file names no subsystems; reactions are grouped by the subsystem or pathway that their identifiers have in BiGG, VMH, KEGG or MetaCyc, so a group may be only a fragment of its pathway.
The model names genes by KEGG entries, such as nid:NPIRD3C_0021. These are probably homologs, not this organism's own genes.

- UDP-glucose <-> UDP-galactose in the cytosol. 4-epimerase (EC 5.1.3.2), encoded by nid:NPIRD3C_0021 or csto:CGC58_08335 or csto:CGC58_04550.
- beta-Lactose + H2O <-> beta D-Galactose + ALPHA-D-GLUCOSE in the cytosol. Lactose galactohydrolase (EC 3.2.1.108), encoded by csto:CGC58_06395 or csto:CGC58_08965 or sur:STAUR_1759 or csto:CGC58_08550 or csto:CGC58_08895 or amed:B224_5414 or alus:STSP2_02529.
- D-Tagatose 6-phosphate + CTP <-> D-Tagatose 1,6-biphosphate + H+ + CDP in the cytosol. CTP:D-Tagatose 6-phosphate 1-phosphotransferase (EC 2.7.1.11), encoded by csto:CGC58_11075.
- ITP + D-Tagatose 6-phosphate <-> H+ + IDP + D-Tagatose 1,6-biphosphate in the cytosol. ITP:D-Tagatose 6-phosphate 1-phosphotransferase (EC 2.7.1.11), encoded by csto:CGC58_11075.
- UTP + D-Tagatose 6-phosphate <-> UDP + H+ + D-Tagatose 1,6-biphosphate in the cytosol. UTP:D-Tagatose 6-phosphate 1-phosphotransferase (EC 2.7.1.11), encoded by csto:CGC58_11075.
- ATP + D-Tagatose 6-phosphate <-> ADP + H+ + D-Tagatose 1,6-biphosphate in the cytosol. ATP:D-tagatose-6-phosphate 1-phosphotransferase (EC 2.7.1.11, 2.7.1.144, 2.7.1.56), encoded by csto:CGC58_11075.
- ATP + Galactose <-> D-Galactose 1-phosphate + ADP + H+ in the cytosol. ATP:D-galactose 1-phosphotransferase (EC 2.7.1.6), encoded by csto:CGC58_01580.

Genes: nid:NPIRD3C_0021, csto:CGC58_08335, csto:CGC58_04550, csto:CGC58_06395, csto:CGC58_08965, sur:STAUR_1759, csto:CGC58_08550, csto:CGC58_08895, amed:B224_5414, alus:STSP2_02529, csto:CGC58_11075, csto:CGC58_01580

Subsystem: Galactose metabolism